Coronavirus disease - COVID-19 - Myotis yumanensis (Yuma myotis)
KEGG pathway myum05171
Organism: Myotis yumanensis (Yuma myotis) (Eukaryotes > Animals > Mammals > Chiroptera)
Derived from the reference map by orthology, which does not show that the pathway is active here.
Class: Human Diseases > Infectious disease: viral

## Interactions and regulation (reference wiring, genes placed by orthology)
  Key: -> activation, -| inhibition, => induced expression, =| repressed expression, --- binding, -+- dissociation, ..> indirect effect, -/- lost interaction, ... state change.
  Angiotensin (1-7) -/- MAS1
  Angiotensin II -> AGTR1
  Superoxide/Hydrogen peroxide -> NFKB1/RELA
  NFKB1/RELA => TNF; IL6; IL1B; IL12A/IL12B; 139018255 [MMP3]; MMP1; 138994164 [CCL2]; CXCL8
  TNF -> TNFRSF1A
  TNFRSF1A -> NFKBIA/NFKBIB (indirect effect)
  HBEGF -> EGFR
  ADAM17 -> TNF; HBEGF; IL6R
  RNA -/- the complex of RPS2 group (RPS2, RPS3, RPS3A, RPS5, RPS6, RPS7, RPS8, RPS9, RPS10, RPS11, RPS12, RPS13, RPS15, RPS15A, RPS16, RPS17, RPS18, RPS19, RPS21, RPS23, RPS24, RPS26, RPS27A, RPS29, RPSA, 139001827 [RP-S6e], 139012950 [RP-S10e], 138993543 [RP-S11e], 139001944 [RP-S13e], 139007142 [RP-S14e], 139020533 [RP-S14e], 139008244 [RP-S16e], 139001563 [RP-S17e], 139017993 [RP-S18e], 139002499 [RP-S24e], 138993888 [RP-S26e], 138992365 [RP-S27Ae], 139007596 [RP-S27Ae], 138997301 [RP-S28e], 139014567 [RP-S28e], 139000051 [RP-S29e], 139013734 [RP-S29e], 139020538 [RP-S29e]) + RPL3 group (RPL3, RPL3L, RPL4, RPL6, RPL7, RPL8, RPL9, RPL10A, RPL11, RPL12, RPL13, RPL13A, RPL14, RPL15, RPL18, RPL18A, RPL19, RPL22L1, RPL22, RPL23A, RSL24D1, RPL26, RPL26L1, RPL27, RPL28, RPL30, RPL31, RPL32, RPL35, RPL35A, RPL37, RPL38, RPLP0, RPLP2, 139014866 [RP-L11e], 139002704 [RP-L12e], 139015520 [RP-L21e], 138996694 [RP-L26e], 139018212 [RP-L27Ae], 139015580 [RP-L31e], 138998824 [RP-L32e], 139020766 [RP-L32e], 139005553 [RP-L34e], 139022146 [RP-L34e], 139001675 [RP-L35Ae], 139004427 [RP-L36e], 138995046 [RP-L37Ae], 139005125 [RP-L39e], 139011709 [RP-L39e], 139013127 [RP-L39e], 139019486 [RP-L39e], 138998930 [RP-L40e], 138998938 [RP-L40e], 138998941 [RP-L40e], 138998950 [RP-L40e], 138998952 [RP-L40e], 139021131 [RP-L40e], 139009444 [RP-L44e])
  IL6 -> IL6R
  IL6R -> IL6ST
  IL6ST -> JAK1
  JAK1 -> STAT3
  STAT3 -> NFKB1/RELA
  IL6 -> the complex of IL6R + IL6ST
  the complex of IL6R + IL6ST -> JAK1
  138999308 [IGH] --- 138995475 [FCGR2A]
  138995475 [FCGR2A] -> SYK
  138995475 [FCGR2A] -> MAPK1 group (MAPK1, MAPK3, MAPK11, MAPK12, MAPK13, MAPK14) (indirect effect)
  SYK -> PIK3CD group (PIK3CD, PIK3CA, PIK3CB, PIK3R3, PIK3R1, PIK3R2); PLCG1/PLCG2
  PLCG1/PLCG2 -> Diacylglycerol
  Diacylglycerol -> PRKCA/PRKCB/PRKCG
  TLR2/TLR4 -> MYD88
  MYD88 -> IRAK1/IRAK4
  IRAK1/IRAK4 -> TRAF6
  TRAF6 -> the complex of MAP3K7 + TAB2
  TLR3 -> TRAF3
  TRAF3 -> the complex of IKBKE + TBK1
  the complex of IKBKE + TBK1 -> IRF3 (phosphorylation)
  IRF3 => 139020338 [IFNA]; IFNB1
  MAP3K7 -> MAPK10/MAPK9/MAPK8 (indirect effect)
  MAP3K7 -> CHUK/IKBKB (phosphorylation)
  MAPK10/MAPK9/MAPK8 -> JUN/FOS (phosphorylation)
  CHUK/IKBKB phosphorylates NFKBIB/NFKBIA
  NFKB1/RELA => NLRP3
  ISG15 --- IFIH1
  IFIH1 -> MAVS
  MAVS -> TRAF3
  RIGI -> MAVS
  139018515 [CASP1] -> IL1B
  ISG15 --- IRF3
  CGAS -> Cyclic GMP-AMP
  Cyclic GMP-AMP -> STING1
  STING1 --- TBK1
  TBK1 -> IRF3
  IFNAR1/IFNAR2 --- JAK1/TYK2
  JAK1/TYK2 -> STAT1; STAT2 (phosphorylation)
  STAT2 --- IRF9
  IRF9 => ADAR; MX1/MX2; EIF2AK2
  STAT1 --- IRF9
  138999308 [IGH] --- C1QA group (C1QA, C1QB, C1QC, C1R, C1S)
  C1QA group -> C2; C4A
  CFB -> 139010898 [C3] group (139010898 [C3], 139010899 [C3], 139010901 [C3], 139010903 [C3])
  139010898 [C3] group -> C3AR1
  C5 -> C5 group (C5, C6, C7, C8A, C8B, C8G, C9)
  C6 group (C6, C7, C8A, C8B, C8G, C9) -> C5 group
  MBL2 group (MBL2, 139021590 [MBL], 139022068 [MBL], 139022209 [MBL]) -> MASP1/139002861 [MASP2]
  MASP1/139002861 [MASP2] -> MASP1; F2
  MASP1 -> CFD
  CFD -> 139010898 [C3] group
  F2 -> F13A1/F13B

## Genes
  PIK3CD (139002846): (RefSeq) phosphatidylinositol 4,5-bisphosphate 3-kinase catalytic subunit delta isoform isoform X1 [K00922; EC 2.7.1.153]
  PIK3CA (139004081): (RefSeq) phosphatidylinositol 4,5-bisphosphate 3-kinase catalytic subunit alpha isoform [K00922; EC 2.7.1.153]
  PIK3CB (139022390): (RefSeq) phosphatidylinositol 4,5-bisphosphate 3-kinase catalytic subunit beta isoform isoform X1 [K00922; EC 2.7.1.153]
  PLCG1 (139014149): (RefSeq) 1-phosphatidylinositol 4,5-bisphosphate phosphodiesterase gamma-1 isoform X1 [K01116; EC 3.1.4.11]
  ACE (138994668): peptidyl-dipeptidase A [K01283; EC 3.4.15.1]
  F2 (139018912): (RefSeq) prothrombin [K01313; EC 3.4.21.5]
  C1R (139007376): (RefSeq) complement C1r subcomponent [K01330; EC 3.4.21.41]
  C1S (139007377): (RefSeq) complement C1s subcomponent [K01331; EC 3.4.21.42]
  C2 (139012678): complement component 2 [K01332; EC 3.4.21.43]
  CFD (139010755): complement factor D [K01334; EC 3.4.21.46]
  CFB (139012677): complement factor B [K01335; EC 3.4.21.47]
  139018515: uncharacterized protein [K01370; EC 3.4.22.36]
  MMP1 (139018256): matrix metalloproteinase-1 (interstitial collagenase) [K01388; EC 3.4.24.7]
  139018255: matrix metalloproteinase-3 (stromelysin 1, progelatinase) [K01394; EC 3.4.24.17]
  NFKB1 (138992969): nuclear factor NF-kappa-B p105 subunit [K02580]
  NFKBIB (138996962): NF-kappa-B inhibitor beta [K02581]
  PIK3R3 (139003233): (RefSeq) phosphatidylinositol 3-kinase regulatory subunit gamma [K02649]
  PIK3R1 (139008634): (RefSeq) phosphatidylinositol 3-kinase regulatory subunit alpha isoform X1 [K02649]
  PIK3R2 (139011132): (RefSeq) phosphatidylinositol 3-kinase regulatory subunit beta [K02649]
  PRKCA (138993756): (RefSeq) protein kinase C alpha type isoform X1 [K02677; EC 2.7.11.13]
  RPL10A (139012583): large subunit ribosomal protein L10Ae [K02865]
  RPL11 (139002987): large subunit ribosomal protein L11e [K02868]
  139014866: large subunit ribosomal protein L11e [K02868]
  139002704: large subunit ribosomal protein L12e [K02870]
  RPL12 (139020762): large subunit ribosomal protein L12e [K02870]
  RPL13A (138999493): large subunit ribosomal protein L13Ae [K02872]
  RPL13 (138996902): large subunit ribosomal protein L13e [K02873]
  RPL14 (138992681): large subunit ribosomal protein L14e [K02875]
  RPL15 (139022314): large subunit ribosomal protein L15e [K02877]
  RPL18A (139011127): large subunit ribosomal protein L18Ae [K02882]
  RPL18 (138999952): large subunit ribosomal protein L18e [K02883]
  RPL19 (138994470): large subunit ribosomal protein L19e [K02885]
  139015520: large ribosomal subunit protein eL21-like [K02889]
  RPL22L1 (139002261): large subunit ribosomal protein L22e [K02891]
  RPL22 (139002814): large subunit ribosomal protein L22e [K02891]
  RPL23A (138993729): large subunit ribosomal protein L23Ae [K02893]
  RSL24D1 (139015109): probable ribosome biogenesis protein RLP24 [K02896]
  RPL26 (138994089): large subunit ribosomal protein L26e [K02898]
  138996694: large subunit ribosomal protein L26e [K02898]
  RPL26L1 (139010220): large subunit ribosomal protein L26e [K02898]
  139018212: large ribosomal subunit protein uL15-like [K02900]
  RPL27 (138994253): large subunit ribosomal protein L27e [K02901]
  RPL28 (138999487): large subunit ribosomal protein L28e [K02903]
  RPL30 (138993008): large subunit ribosomal protein L30e [K02908]
  139015580: large subunit ribosomal protein L31e [K02910]
  RPL31 (139020128): large subunit ribosomal protein L31e [K02910]
  138998824: large ribosomal subunit protein eL32-like [K02912]
  139020766: putative large ribosomal subunit protein eL32' [K02912]
  RPL32 (139022438): large ribosomal subunit protein eL32 [K02912]
  139005553: large ribosomal subunit protein eL34-like [K02915]
  139022146: large ribosomal subunit protein eL34-like [K02915]
  139001675: large subunit ribosomal protein L35Ae [K02917]
  RPL35A (139003930): large subunit ribosomal protein L35Ae [K02917]
  RPL35 (139020783): large subunit ribosomal protein L35e [K02918]
  139004427: large ribosomal subunit protein eL36-like [K02920]
  138995046: large ribosomal subunit protein eL43-like [K02921]
  RPL37 (139008501): large subunit ribosomal protein L37e [K02922]
  RPL38 (138995142): large subunit ribosomal protein L38e [K02923]
  139005125: large ribosomal subunit protein eL39-like [K02924]
  139011709: large ribosomal subunit protein eL39-like [K02924]
  139013127: large ribosomal subunit protein eL39-like [K02924]
  139019486: large ribosomal subunit protein eL39-like [K02924]
  RPL3 (139007575): large subunit ribosomal protein L3e [K02925]
  RPL3L (139009188): large subunit ribosomal protein L3e [K02925]
  138998930: ubiquitin-ribosomal protein eL40 fusion protein-like [K02927]
  138998938: ubiquitin-ribosomal protein eL40 fusion protein-like [K02927]
  138998941: ubiquitin-ribosomal protein eL40 fusion protein-like [K02927]
  138998950: ubiquitin-ribosomal protein eL40 fusion protein-like [K02927]
  138998952: ubiquitin-ribosomal protein eL40 fusion protein-like [K02927]
  139021131: ubiquitin-ribosomal protein eL40 fusion protein-like [K02927]
  139009444: large ribosomal subunit protein eL42-like [K02929]
  RPL4 (139013910): large subunit ribosomal protein L4e [K02930]
  RPL6 (138998198): large subunit ribosomal protein L6e [K02934]
  RPL7 (138993382): large subunit ribosomal protein L7e [K02937]
  RPL8 (138993367): large subunit ribosomal protein L8e [K02938]
  RPL9 (138996687): large subunit ribosomal protein L9e [K02940]
  RPLP0 (138997726): large subunit ribosomal protein LP0 [K02941]
  RPLP2 (139018602): large subunit ribosomal protein LP2 [K02943]
  RPS10 (139012595): small subunit ribosomal protein S10e [K02947]
  139012950: small subunit ribosomal protein S10e [K02947]
  138993543: small subunit ribosomal protein S11e [K02949]
  RPS11 (139000389): small subunit ribosomal protein S11e [K02949]
  RPS12 (139012181): small subunit ribosomal protein S12e [K02951]
  139001944: small subunit ribosomal protein S13e [K02953]
  RPS13 (139018023): small subunit ribosomal protein S13e [K02953]
  139007142: LOW QUALITY PROTEIN: small ribosomal subunit protein uS11-like [K02955]
  139020533: small ribosomal subunit protein uS11-like [K02955]
  RPS15A (139009022): small subunit ribosomal protein S15Ae [K02957]
  RPS15 (139010778): small subunit ribosomal protein S15e [K02958]
  RPS16 (138997245): small subunit ribosomal protein S16e [K02960]
  139008244: small subunit ribosomal protein S16e [K02960]
  RPS17 (138998382): small subunit ribosomal protein S17e [K02962]
  139001563: small subunit ribosomal protein S17e [K02962]
  RPS18 (139012627): small subunit ribosomal protein S18e [K02964]
  139017993: small subunit ribosomal protein S18e [K02964]
  RPS19 (138996770): small subunit ribosomal protein S19e [K02966]
  RPS21 (139013570): small subunit ribosomal protein S21e [K02971]
  RPS23 (139008110): small subunit ribosomal protein S23e [K02973]
  139002499: small subunit ribosomal protein S24e [K02974]
  RPS24 (139022048): small subunit ribosomal protein S24e [K02974]
  138993888: small subunit ribosomal protein S26e [K02976]
  RPS26 (139005436): small subunit ribosomal protein S26e [K02976]
  138992365: ubiquitin-ribosomal protein eS31 fusion protein-like [K02977]
  139007596: ubiquitin-ribosomal protein eS31 fusion protein-like [K02977]
  RPS27A (139019905): ubiquitin-ribosomal protein eS31 fusion protein [K02977]
  138997301: small ribosomal subunit protein eS28-like [K02979]
  139014567: small ribosomal subunit protein eS28-like [K02979]
  139000051: small ribosomal subunit protein uS14-like [K02980]
  RPS29 (139005476): small ribosomal subunit protein uS14 [K02980]
  139013734: small ribosomal subunit protein uS14-like [K02980]
  139020538: small ribosomal subunit protein uS14-like [K02980]
  RPS2 (139009186): small subunit ribosomal protein S2e [K02981]
  RPS3A (139010619): small subunit ribosomal protein S3Ae [K02984]
  RPS3 (139017348): small subunit ribosomal protein S3e [K02985]
  RPS5 (139000001): small subunit ribosomal protein S5e [K02989]
  139001827: small subunit ribosomal protein S6e [K02991]
  RPS6 (139021276): small subunit ribosomal protein S6e [K02991]
  RPS7 (139019668): small subunit ribosomal protein S7e [K02993]
  RPS8 (139003265): small subunit ribosomal protein S8e [K02995]
  RPS9 (139000072): small subunit ribosomal protein S9e [K02997]
  RPSA (138992692): small subunit ribosomal protein SAe [K02998]
  TNF (139013297): tumor necrosis factor isoform X1 [K03156]
  TNFRSF1A (139007415): tumor necrosis factor receptor superfamily member 1A [K03158]
  TRAF3 (139008223): TNF receptor-associated factor 3 [K03174]
  TRAF6 (139018874): (RefSeq) TNF receptor-associated factor 6 [K03175; EC 2.3.2.27]
  VWF (139007418): von Willebrand factor [K03900]
  FGA (139010638): (RefSeq) fibrinogen alpha chain [K03903]
  FGB (139010637): (RefSeq) fibrinogen beta chain [K03904]
  FGG (139010639): (RefSeq) fibrinogen gamma chain [K03905]
  F13B (138999208): coagulation factor XIII B polypeptide [K03906]
  F13A1 (139001960): coagulation factor XIII A1 polypeptide [K03917; EC 2.3.2.13]
  C1QA (139002971): (RefSeq) complement C1q subcomponent subunit A [K03986]
  C1QB (139002974): (RefSeq) complement C1q subcomponent subunit B [K03987]
  C1QC (139002972): (RefSeq) complement C1q subcomponent subunit C [K03988]
  C4A (139012675): complement component 4 [K03989]
  139010898: complement C3-like [K03990]
  139010899: complement C3-like isoform X1 [K03990]
  139010901: complement C3-like [K03990]
  139010903: complement C3-like [K03990]
  MBL2 (139021510): (RefSeq) mannose-binding protein C [K03991]
  139021590: mannose-binding protein A-like [K03991]
  139022068: LOW QUALITY PROTEIN: mannose-binding protein A-like [K03991]
  139022209: mannose-binding protein A-like [K03991]
  MASP1 (139004004): mannan-binding lectin serine protease 1 [K03992; EC 3.4.21.-]
  139002861: mannan-binding lectin serine protease 2 [K03993; EC 3.4.21.104]
  C5 (139020825): complement component 5 [K03994]
  C6 (139008004): complement component 6 [K03995]
  C7 (139008499): complement component 7 [K03996]
  C8A (139001820): complement component 8 subunit alpha [K03997]
  C8B (139001818): complement component 8 subunit beta [K03998]
  C8G (139020582): complement component 8 subunit gamma [K03999]
  C9 (139008506): complement component 9 [K04000]
  C3AR1 (139007370): C3a anaphylatoxin chemotactic receptor [K04009]
  AGTR1 (139002048): (RefSeq) type-1 angiotensin II receptor [K04166]
  MAS1 (139012994): proto-oncogene Mas [K04303]
  EGFR (139016584): epidermal growth factor receptor [K04361; EC 2.7.10.1]
  MAPK1 (138997965): mitogen-activated protein kinase 1/3 [K04371; EC 2.7.11.24]
  MAPK3 (139009286): mitogen-activated protein kinase 1/3 [K04371; EC 2.7.11.24]
  FOS (139011136): (RefSeq) LOW QUALITY PROTEIN: protein c-Fos [K04379]
  TAB2 (139012099): TAK1-binding protein 2 [K04404]
  MAP3K7 (139012324): mitogen-activated protein kinase kinase kinase 7 [K04427; EC 2.7.11.25]
  MAPK10 (138993863): mitogen-activated protein kinase 8/9/10 (c-Jun N-terminal kinase) [K04440; EC 2.7.11.24]
  MAPK9 (139011301): mitogen-activated protein kinase 8/9/10 (c-Jun N-terminal kinase) [K04440; EC 2.7.11.24]
  MAPK8 (139022111): mitogen-activated protein kinase 8/9/10 (c-Jun N-terminal kinase) [K04440; EC 2.7.11.24]
  MAPK11 (139005829): p38 MAP kinase [K04441; EC 2.7.11.24]
  MAPK12 (139007681): p38 MAP kinase [K04441; EC 2.7.11.24]
  MAPK13 (139012572): p38 MAP kinase [K04441; EC 2.7.11.24]
  MAPK14 (139012574): p38 MAP kinase [K04441; EC 2.7.11.24]
  JUN (139003413): transcription factor AP-1 [K04448]
  CHUK (139021820): inhibitor of nuclear factor kappa-B kinase subunit alpha [K04467; EC 2.7.11.10]
  IL1B (139019504): interleukin-1 beta [K04519]
  STAT3 (138994394): signal transducer and activator of transcription 3 [K04692]
  IRF9 (139018336): interferon regulatory factor 9 [K04693]
  MYD88 (138992709): myeloid differentiation primary response protein MyD88 [K04729]
  IRAK1 (138994550): interleukin-1 receptor-associated kinase 1 [K04730; EC 2.7.11.1]
  IRAK4 (139007210): interleukin-1 receptor-associated kinase 4 [K04733; EC 2.7.11.1]
  NFKBIA (139018949): (RefSeq) NF-kappa-B inhibitor alpha [K04734]
  RELA (139018756): transcription factor p65 [K04735]
  IL6R (138996027): interleukin-6 receptor subunit alpha isoform X1 [K05055]
  IL6ST (139008464): interleukin 6 signal transducer [K05060]
  IFNAR1 (139004330): interferon receptor 1 [K05130]
  IFNAR2 (139004331): interferon receptor 2 [K05131]
  TLR3 (139005917): toll-like receptor 3 [K05401]
  IL6 (139016984): interleukin-6 [K05405]
  IL12A (139002278): (RefSeq) interleukin-12 subunit alpha [K05406]
  TBK1 (139006946): (RefSeq) serine\/threonine-protein kinase TBK1 [K05410; EC 2.7.11.10]
  IRF3 (138999587): (RefSeq) interferon regulatory factor 3 isoform X1 [K05411]
  139020338: interferon omega-1-like [K05414]
  IFNB1 (139020554): interferon beta [K05415]
  CSF3 (138995032): granulocyte colony-stimulating factor [K05423]
  IL12B (139011594): (RefSeq) interleukin-12 subunit beta [K05425]
  CSF2 (139011682): granulocyte-macrophage colony-stimulating factor [K05427]
  IL2 (139011700): (RefSeq) interleukin-2 [K05429]
  SYK (138998773): spleen tyrosine kinase [K05855; EC 2.7.10.2]
  PLCG2 (138997369): (RefSeq) 1-phosphatidylinositol 4,5-bisphosphate phosphodiesterase gamma-2 [K05859; EC 3.1.4.11]
  ADAM17 (139019679): disintegrin and metalloproteinase domain-containing protein 17 [K06059; EC 3.4.24.86]
  138995475: low affinity immunoglobulin gamma Fc region receptor III-A-like isoform X1 [K06472]
  SELP (138995358): (RefSeq) P-selectin [K06496]
  NRP1 (139019891): neuropilin 1 [K06724]
  138999308: uncharacterized protein [K06856]
  IKBKB (139006025): inhibitor of nuclear factor kappa-B kinase subunit beta [K07209; EC 2.7.11.10]
  IKBKE (138995850): inhibitor of nuclear factor kappa-B kinase subunit epsilon [K07211; EC 2.7.11.10]
  HBEGF (139010419): (RefSeq) proheparin-binding EGF-like growth factor isoform X1 [K08523]
  TMPRSS2 (139004274): transmembrane protease serine 2 [K09633; EC 3.4.21.122]
  CXCL8 (139006904): (RefSeq) interleukin-8 [K10030]
  TLR2 (139010633): (RefSeq) toll-like receptor 2 isoform X1 [K10159]
  TLR4 (139020814): (RefSeq) toll-like receptor 4 [K10160]
  JAK1 (139003437): Janus kinase 1 [K11217; EC 2.7.10.2]
  TYK2 (139010935): non-receptor tyrosine-protein kinase TYK2 [K11219; EC 2.7.10.2]
  STAT1 (139014871): signal transducer and activator of transcription 1 [K11220]
  STAT2 (139007024): signal transducer and activator of transcription 2 [K11221]
  ISG15 (139002745): ubiquitin cross-reactive protein [K12159]
  RIGI (139021134): ATP-dependent RNA helicase DDX58 [K12646; EC 5.6.2.6]
  IFIH1 (139015281): interferon-induced helicase C domain-containing protein 1 [K12647; EC 5.6.2.6]
  MAVS (139013727): mitochondrial antiviral-signaling protein [K12648]
  STING1 (139010433): (RefSeq) stimulator of interferon genes protein [K12654]
  CXCL10 (139006824): (RefSeq) C-X-C motif chemokine 10 [K12671]
  NLRP3 (139009994): (RefSeq) NACHT, LRR and PYD domains-containing protein 3 isoform X1 [K12800]
  ADAR (138995937): double-stranded RNA-specific adenosine deaminase [K12968; EC 3.5.4.37]
  138994164: C-C motif chemokine 2-like [K14624]
  MX1 (139004275): interferon-induced GTP-binding protein Mx [K14754]
  MX2 (139004276): interferon-induced GTP-binding protein Mx [K14754]
  EIF2AK2 (139019822): eukaryotic translation initiation factor 2-alpha kinase 2 [K16195; EC 2.7.11.1]
  CGAS (139013152): cyclic GMP-AMP synthase [K17834; EC 2.7.7.86]
  PRKCB (139009377): classical protein kinase C beta type [K19662; EC 2.7.11.13]
  PRKCG (138999683): classical protein kinase C gamma type [K19663; EC 2.7.11.13]
